A KEGG organism pathway
Organism: Agelaius tricolor (tricolored blackbird) (Eukaryotes > Animals > Birds > Passeriformes)
Genes are placed on KEGG's reference pathway by orthology. The organism may not use every step.
Only part of this genome's gene assignments is listed here.

Interactions and regulation (reference wiring, genes placed by orthology):
Key: -> activation, -| inhibition, => induced expression, =| repressed expression, --- binding, -+- dissociation, ..> indirect effect, -/- lost interaction, ... state change.
LSP1 -> HRAS group (HRAS, KRAS, NRAS, MRAS, RRAS2) (phosphorylation, indirect effect)
HRAS group -> RAF1
RAF1 -> RELA (phosphorylation)
RELA => IL12B/139595160 [IL12A]/139604633 [IL12B]; IL1B
Calcium cation -> CALM1 group (CALM1, CALM2, CALML4, 139588601 [CALM])
CALM1 group -> PPP3CA group (PPP3CA, PPP3CB, PPP3CC, PPP3R1)
PPP3CA group -> NFATC1/NFATC2/NFATC3 (dephosphorylation)
NFATC1/NFATC2/NFATC3 => 139602464 [IL2]; IL10; EGR2/EGR3; PTGS2
D-Mannose -> 139585925 [CLEC4L_M]
139585925 [CLEC4L_M] --- LSP1
LSP1 --- ARHGEF12
LSP1 -> SRC (indirect effect)
ARHGEF12 -> HRAS group; RHOA
RHOA -> PAK1/139589154 [PAK1] (indirect effect)
PAK1/139589154 [PAK1] -> RAF1 (phosphorylation)
RAF1 --- KSR1; PLK3
RELA --- NFKB1
SRC -> RAF1 (phosphorylation)
FCER1G --- SYK
SYK -> CARD9
CARD9 --- BCL10
CBLB -| SYK (ubiquitination)
SYK -> PLCG2
SYK --- PTPN11
SYK -> MAP3K14 (phosphorylation, indirect effect)
PLCG2 -> D-myo-Inositol 1,4,5-trisphosphate; Diacylglycerol
D-myo-Inositol 1,4,5-trisphosphate -> ITPR1/ITPR2/ITPR3
MAP3K14 -> CHUK (phosphorylation)
CHUK -> NFKB2 (phosphorylation)
PRKCD -> MAPK1
PRKCD -> CARD9 (phosphorylation)
MAPK1 -> Hydrogen peroxide/Hydroxyl radical (indirect effect)
the complex of CARD9 + BCL10 -> the complex of IKBKG + CHUK/IKBKB; MAPK11 group (MAPK11, MAPK12, MAPK13, MAPK14); MAPK10/MAPK8/MAPK9; MAPK1
MAPK1 -> JUN (phosphorylation)
MAPK10/MAPK8/MAPK9 -> JUN (phosphorylation)
MAPK11 group -> JUN (phosphorylation)
the complex of IKBKG + CHUK/IKBKB phosphorylates NFKBIA
NFKBIA -+- the complex of NFKB1 + RELA
the complex of CARD9 + BCL10 -> 139593575 [CASP8]/139593578 [CASP8]; the complex of IKBKG + CHUK/IKBKB; MAPK11 group; MAPK10/MAPK8/MAPK9; MAPK1
the complex of IKBKG + CHUK/IKBKB phosphorylates NFKBIA
NFKBIA -+- the complex of NFKB1 + RELA
IKBKG --- CHUK/IKBKB
JUN => IL12B/139595160 [IL12A]/139604633 [IL12B]
the complex of NFKB1 + RELA => IL1B; 139586853 [TNF]; IL6; IL12B/139595160 [IL12A]/139604633 [IL12B]; IL10
L-Fucose -> 139585925 [CLEC4L_M]
LSP1 --- IKBKE; CYLD/139587508 [CYLD]
IKBKE -> STAT1 (phosphorylation)
IKBKE -| CYLD/139587508 [CYLD] (phosphorylation)
CYLD/139587508 [CYLD] -| 139587182 [BCL3]
MAPKAPK2 -> LSP1 (phosphorylation)
the complex of NFKB1 + RELA => IL6; IL10; IL12B/139595160 [IL12A]/139604633 [IL12B]
139585686 [IRF9] --- STAT1
STAT1 --- STAT2
the complex of NFKB1 + RELA => IL6; IL1B; 139586853 [TNF]
the complex of STAT2 + STAT1 + 139585686 [IRF9] => IL17D
Mycobacterial trehalose dimycolate -> 139592780 [CLEC4E]
139592780 [CLEC4E] --- FCER1G
D-Mannose -> 139592780 [CLEC4E]
the complex of CARD9 + BCL10 -> the complex of IKBKG + CHUK/IKBKB
the complex of CARD9 + BCL10 -> PIK3CB group (PIK3CB, PIK3CA, PIK3CD, PIK3R1, PIK3R3, PIK3R2) (indirect effect)
PIK3CB group -> AKT2/AKT1/AKT3 (indirect effect)
AKT2/AKT1/AKT3 -> MDM2 (phosphorylation)
the complex of IKBKG + CHUK/IKBKB phosphorylates NFKBIA
NFKBIA -+- the complex of NFKB1 + RELA
MDM2 --- IRF1
139587182 [BCL3] --- NFKB1
the complex of 139587182 [BCL3] + NFKB1 => IL10; 139596387 [CCL17]
the complex of 139587182 [BCL3] + NFKB1 =| IL6; IL12B/139595160 [IL12A]/139604633 [IL12B]
the complex of MDM2 + IRF1 =| IL12B/139595160 [IL12A]/139604633 [IL12B]
the complex of CARD9 + BCL10 -> the complex of IKBKG + CHUK/IKBKB
NFKB1 --- RELA
the complex of NFKB1 + RELA => IL6; IL12B/139595160 [IL12A]/139604633 [IL12B]; IL1B
NFATC1/NFATC2/NFATC3 => IL17D

Genes:
PIK3CB (139594757): phosphatidylinositol 4,5-bisphosphate 3-kinase catalytic subunit beta isoform [K00922; EC 2.7.1.153]
PIK3CA (139595092): phosphatidylinositol 4,5-bisphosphate 3-kinase catalytic subunit alpha isoform isoform X1 [K00922; EC 2.7.1.153]
PIK3CD (139600808): phosphatidylinositol 4,5-bisphosphate 3-kinase catalytic subunit delta isoform isoform X1 [K00922; EC 2.7.1.153]
139588601: calmodulin [K02183]
CALM1 (139589842): calmodulin [K02183]
CALM2 (139590363): calmodulin [K02183]
CALML4 (139596696): calmodulin [K02183]
NFKB1 (139592250): nuclear factor NF-kappa-B p105 subunit isoform X1 [K02580]
PIK3R1 (139589155): phosphatidylinositol 3-kinase regulatory subunit alpha isoform X1 [K02649]
PIK3R3 (139594476): phosphatidylinositol 3-kinase regulatory subunit gamma isoform X1 [K02649]
PIK3R2 (139602098): phosphatidylinositol 3-kinase regulatory subunit beta [K02649]
HRAS (139590262): GTPase HRas [K02833]
139586853: tumor necrosis factor superfamily, member 2 [K03156]
PPP3CA (139592257): serine/threonine-protein phosphatase 2B catalytic subunit [K04348; EC 3.1.3.16]
PPP3CB (139595551): serine/threonine-protein phosphatase 2B catalytic subunit [K04348; EC 3.1.3.16]
PPP3CC (139603779): serine/threonine-protein phosphatase 2B catalytic subunit [K04348; EC 3.1.3.16]
RAF1 (139596063): RAF proto-oncogene serine/threonine-protein kinase isoform X1 [K04366; EC 2.7.11.1]
MAPK1 (139598700): mitogen-activated protein kinase 1 [K04371; EC 2.7.11.24]
139593575: caspase 8 [K04398; EC 3.4.22.61]
139593578: caspase 8 [K04398; EC 3.4.22.61]
139589154: p21-activated kinase 1 [K04409; EC 2.7.11.1]
PAK1 (139592747): serine/threonine-protein kinase PAK 1 [K04409; EC 2.7.11.1]
MAPK10 (139592107): mitogen-activated protein kinase 10 isoform X1 [K04440; EC 2.7.11.24]
MAPK8 (139595591): mitogen-activated protein kinase 8 isoform X1 [K04440; EC 2.7.11.24]
MAPK9 (139597702): mitogen-activated protein kinase 9 isoform X1 [K04440; EC 2.7.11.24]
MAPK11 (139588431): mitogen-activated protein kinase 11 [K04441; EC 2.7.11.24]
MAPK12 (139588433): mitogen-activated protein kinase 12 isoform X1 [K04441; EC 2.7.11.24]
MAPK13 (139601429): mitogen-activated protein kinase 13 [K04441; EC 2.7.11.24]
MAPK14 (139601430): mitogen-activated protein kinase 14 isoform X1 [K04441; EC 2.7.11.24]
MAPKAPK2 (139601242): mitogen-activated protein kinase-activated protein kinase 2 [K04443; EC 2.7.11.1]
NFATC1 (139601532): nuclear factor of activated T-cells, cytoplasmic 1 [K04446]
JUN (139594554): transcription factor Jun [K04448]
AKT2 (139585797): RAC-beta serine/threonine-protein kinase [K04456; EC 2.7.11.1]
AKT1 (139589718): RAC-alpha serine/threonine-protein kinase isoform X1 [K04456; EC 2.7.11.1]
AKT3 (139590967): RAC-gamma serine/threonine-protein kinase [K04456; EC 2.7.11.1]
MAP3K14 (139601598): mitogen-activated protein kinase kinase kinase 14 [K04466; EC 2.7.11.25]
CHUK (139595416): inhibitor of nuclear factor kappa-B kinase subunit alpha [K04467; EC 2.7.11.10]
NFKB2 (139595566): nuclear factor of kappa light polypeptide gene enhancer in B-cells 2 [K04469]
RHOA (139595936): transforming protein RhoA [K04513]
IL1B (139585184): interleukin-1 beta isoform X1 [K04519]
139585686: interferon regulatory factor 9 [K04693]
NFKBIA (139589958): NF-kappa-B inhibitor alpha [K04734]
RELA (139586434): transcription factor p65 isoform X1 [K04735]
ITPR1 (139595734): inositol 1,4,5-trisphosphate-gated calcium channel ITPR1 isoform X1 [K04958]
ITPR2 (139587879): inositol 1,4,5-trisphosphate-gated calcium channel ITPR2 isoform X1 [K04959]
ITPR3 (139601123): inositol 1,4,5-trisphosphate-gated calcium channel ITPR3 isoform X1 [K04960]
IL6 (139591055): LOW QUALITY PROTEIN: interleukin-6 [K05405]
139595160: interleukin 12A [K05406]
IL12B (139597930): interleukin 12B [K05425]
139604633: interleukin 12B [K05425]
139602464: interleukin 2 [K05429]
IL10 (139601329): interleukin 10 [K05443]
IL17D (139593307): interleukin 17D [K05492]
SRC (139599640): proto-oncogene tyrosine-protein kinase Src isoform X1 [K05704; EC 2.7.10.2]
SYK (139588926): spleen tyrosine kinase [K05855; EC 2.7.10.2]
PLCG2 (139596439): phosphatidylinositol phospholipase C, gamma-2 [K05859; EC 3.1.4.11]
PRKCD (139595990): protein kinase C delta type isoform X1 [K06068; EC 2.7.11.13]
PPP3R1 (139589099): serine/threonine-protein phosphatase 2B regulatory subunit [K06268]
139585925: C-type lectin domain family 4 member L/M [K06563]
MDM2 (139588292): E3 ubiquitin-protein ligase Mdm2 isoform X1 [K06643; EC 2.3.2.27]
IKBKB (139603809): inhibitor of nuclear factor kappa-B kinase subunit beta [K07209; EC 2.7.11.10]
IKBKG (139586234): NF-kappa-B essential modulator [K07210]
IKBKE (139601305): inhibitor of nuclear factor kappa-B kinase subunit epsilon [K07211; EC 2.7.11.10]
PTPN11 (139598597): tyrosine-protein phosphatase non-receptor type 11 [K07293; EC 3.1.3.48]
BCL10 (139594367): B-cell CLL/lymphoma 10 [K07368]
ARHGEF12 (139601073): rho guanine nucleotide exchange factor 12 isoform X1 [K07532]
KRAS (139587874): GTPase KRas [K07827]
NRAS (139601338): GTPase NRas [K07828]
RRAS2 (139590359): ras-related protein R-Ras2 [K07830]
MRAS (139593831): ras-related protein M-Ras [K07831]
FCER1G (139584934): high affinity immunoglobulin epsilon receptor subunit gamma [K07983]
139587508: ubiquitin carboxyl-terminal hydrolase CYLD [K08601; EC 3.4.19.12]
CYLD (139596266): ubiquitin carboxyl-terminal hydrolase CYLD [K08601; EC 3.4.19.12]
PLK3 (139594441): polo-like kinase 3 [K08862; EC 2.7.11.21]
139587182: B-cell CLL/lymphoma 3 protein [K09258]
IRF1 (139597645): interferon regulatory factor 1 [K09444]
139592780: C-type lectin domain family 4 member E-like [K10059]
STAT1 (139593533): signal transducer and activator of transcription 1-alpha/beta isoform X1 [K11220]
STAT2 (139586360): signal transducer and activator of transcription 2 [K11221]
PTGS2 (139594186): prostaglandin-endoperoxide synthase 2 [K11987; EC 1.14.99.1]
EGR2 (139595452): early growth response protein 2 [K12496]
EGR3 (139603778): early growth response protein 3 [K12497]
CARD9 (139603403): caspase recruitment domain-containing protein 9 isoform X1 [K12794]
LSP1 (139590293): lymphocyte-specific protein 1 [K14957]
KSR1 (139599834): kinase suppressor of Ras 1 [K14958]
NFATC2 (139599384): nuclear factor of activated T-cells, cytoplasmic 2 [K17332]
NFATC3 (139596288): nuclear factor of activated T-cells, cytoplasmic 3 [K17333]
139596387: C-C motif chemokine 17 [K21083]
CBLB (139592995): E3 ubiquitin-protein ligase CBL-B [K22517; EC 2.3.2.27]

This pathway is C-type lectin receptor signaling pathway - Agelaius tricolor (tricolored blackbird).
KEGG pathway atrc04625
Class: Organismal Systems > Immune system
